Pathway: Pyruvate metabolism - Nanchangia anserum
KEGG pathway wik00620
Organism: Nanchangia anserum (Prokaryotes > Bacteria > Actinomycetota > Nanchangia)
Projected from a reference pathway through KEGG orthologs, so not all of it need apply to this organism.
Class: Metabolism > Carbohydrate metabolism

[Phosphate acetyltransferase-acetate kinase pathway, acetyl-CoA => acetate (module M00579, complete in this genome)]
1) Acetyl-CoA <=> Acetyl phosphate. Acetyl-CoA + Orthophosphate <=> CoA + Acetyl phosphate (R00230, EC 2.3.1.8). Catalysed by phosphate acetyltransferase: pta (H8R18_02285).
2) Acetyl phosphate <=> Acetate. ATP + Acetate <=> ADP + Acetyl phosphate (R00315, EC 2.7.2.1). Catalysed by acetate kinase: H8R18_02280.

[Further reactions]
Pyruvate <=> Acetyl-CoA. 2 Reduced ferredoxin + Acetyl-CoA + CO2 + 2 H+ <=> 2 Oxidized ferredoxin + Pyruvate + CoA (R01196, EC 1.2.7.1). Catalysed by pyruvate ferredoxin oxidoreductase alpha subunit: porA (H8R18_00080); pyruvate ferredoxin oxidoreductase gamma subunit: H8R18_00075.
[Dihydrolipoyllysine-residue acetyltransferase] S-acetyldihydrolipoyllysine <=> Acetyl-CoA + Enzyme N6-(dihydrolipoyl)lysine. Acetyl-CoA + Enzyme N6-(dihydrolipoyl)lysine <=> CoA + [Dihydrolipoyllysine-residue acetyltransferase] S-acetyldihydrolipoyllysine (R02569, EC 2.3.1.12). Catalysed by pyruvate dehydrogenase E2 component (dihydrolipoyllysine-residue acetyltransferase): sucB (H8R18_03695).
Enzyme N6-(dihydrolipoyl)lysine <=> Enzyme N6-(lipoyl)lysine. Enzyme N6-(dihydrolipoyl)lysine + NAD+ <=> Enzyme N6-(lipoyl)lysine + NADH + H+ (R07618, EC 1.8.1.4). Catalysed by dihydrolipoyl dehydrogenase: lpdA (H8R18_03700).
Oxaloacetate <=> (S)-Malate. (S)-Malate + NAD+ <=> Oxaloacetate + NADH + H+ (R00342, EC 1.1.1.37). Catalysed by malate dehydrogenase: H8R18_01535.
Phosphoenolpyruvate => Pyruvate. ATP + Pyruvate <=> ADP + Phosphoenolpyruvate (R00200, EC 2.7.1.40). Catalysed by pyruvate kinase: pyk (H8R18_03860).
Acetyl-CoA + Formate <=> Pyruvate. Acetyl-CoA + Formate <=> CoA + Pyruvate (R00212, EC 2.3.1.54). Catalysed by formate C-acetyltransferase: pflB (H8R18_08405).
Acetyl-CoA => (S)-Malate. (S)-Malate + CoA <=> Acetyl-CoA + H2O + Glyoxylate (R00472, EC 2.3.3.9). Catalysed by malate synthase: aceB (H8R18_06215).
(S)-Malate <=> Pyruvate. (S)-Malate + NAD+ <=> Pyruvate + CO2 + NADH + H+ (R00214, EC 1.1.1.38). Catalysed by malate dehydrogenase (oxaloacetate-decarboxylating): H8R18_08245.
Pyruvate => Acetate. Pyruvate + Ubiquinone + H2O <=> Acetate + Ubiquinol + CO2 (R03145, EC 1.2.5.1). Catalysed by pyruvate dehydrogenase (quinone): H8R18_07835.
Acetyl-CoA => Malonyl-CoA. ATP + Acetyl-CoA + HCO3- <=> ADP + Orthophosphate + Malonyl-CoA (R00742, EC 6.4.1.2). Catalysed by acetyl-CoA/propionyl-CoA/long-chain acyl-CoA carboxylase, biotin carboxylase, biotin carboxyl carrier protein: H8R18_08430.
Acetyl-CoA => alpha-Isopropylmalate. alpha-Isopropylmalate + CoA <=> Acetyl-CoA + 3-Methyl-2-oxobutanoic acid + H2O (R01213, EC 2.3.3.13). Catalysed by 2-isopropylmalate synthase: leuA (H8R18_05990).
Phosphoenolpyruvate => Pyruvate. Nucleoside triphosphate + Pyruvate <=> NDP + Phosphoenolpyruvate (R02320, EC 2.7.1.40). Catalysed by pyruvate kinase: pyk.
(S)-Malate <=> Fumarate. (S)-Malate <=> Fumarate + H2O (R01082, EC 4.2.1.2). Catalysed by fumarate hydratase, class II: H8R18_06400.
(R)-S-Lactoylglutathione => (R)-Lactate. (R)-S-Lactoylglutathione + H2O <=> Glutathione + (R)-Lactate (R01736, EC 3.1.2.6). Catalysed by hydroxyacylglutathione hydrolase: H8R18_04220.
(R)-S-Lactoylglutathione <=> Methylglyoxal. (R)-S-Lactoylglutathione <=> Glutathione + Methylglyoxal (R02530, EC 4.4.1.5). Catalysed by lactoylglutathione lyase: H8R18_04800.

[Modules complete in this genome]
Phosphate acetyltransferase-acetate kinase pathway, acetyl-CoA => acetate (M00579)
